One subsystem of Path2Models BMID000000140914, a genome-scale metabolic model of Xanthomonas albilineans (strain GPE PC73 / CFBP 7063): 33 reactions and 42 genes.
The model assigns no subsystems; reactions are grouped by the KEGG pathway of their KEGG reaction, so a group may be only a fragment of its pathway. Arrows are two-way because the pipeline did not curate directions.

1. GDP-mannose 4,6-hydro-lyase (GDP-4-dehydro-6-deoxy-D-mannose-forming), EC 4.2.1.47
   H2O + GDP-4-dehydro-6-deoxy-alpha-D-mannose(2-) <-> GDP-alpha-D-mannose  (intracellular)
   Genes: XALc_2706 or MetaCyc_GJN1_2698_MONOMER

2. GTP:alpha-D-mannose-1-phosphate guanylyltransferase, EC 2.7.7.13
   H(+) + GTP + alpha-D-mannose 1-phosphate(2-) <-> diphosphate(3-) + GDP-alpha-D-mannose  (intracellular)
   Genes: XALc_2693 or MetaCyc_GJN1_2685_MONOMER

3. GDP:D-mannose-1-phosphate guanylyltransferase, EC 2.7.7.22
   H(+) + GDP-alpha-D-mannose + phosphate <-> H(+) + GDP(2-) + alpha-D-mannose 1-phosphate(2-)  (intracellular)
   Genes: XALc_2693

4. D-mannose 6-phosphate 1,6-phosphomutase, EC 5.4.2.8
   alpha-D-mannose 1-phosphate(2-) <-> D-mannopyranose 6-phosphate(2-)  (intracellular)
   Genes: XALc_0375 or XALc_2692 or MetaCyc_GJN1_375_MONOMER

5. D-mannose-6-phosphate aldose-ketose-isomerase, EC 5.3.1.8
   beta-D-fructofuranose 6-phosphate(2-) <-> D-mannopyranose 6-phosphate(2-)  (intracellular)
   Genes: XALc_2693 or MetaCyc_GJN1_2685_MONOMER

6. UTP:alpha-D-glucose-1-phosphate uridylyltransferase, EC 2.7.7.9
   H(+) + diphosphate(3-) + UDP-D-glucose(2-) <-> H(+) + UTP (3-) + alpha-D-glucose 1-phosphate(2-)  (intracellular)
   Genes: XALc_1596 or MetaCyc_GJN1_1593_MONOMER

7. alpha-D-Glucose 1-phosphate 1,6-phosphomutase, EC 5.4.2.10, 5.4.2.2, 5.4.2.5, 5.4.2.6, 5.4.2.8
   alpha-D-glucose 6-phosphate(2-) <-> alpha-D-glucose 1-phosphate(2-)  (intracellular)
   Genes: XALc_0375 or XALc_2692 or MetaCyc_GJN1_2684_MONOMER

8. UDP-glucose:alpha-D-galactose-1-phosphate uridylyltransferase, EC 2.7.7.12
   alpha-D-galactose 1-phosphate(2-) + UDP-D-glucose(2-) <-> alpha-D-glucose 1-phosphate(2-) + UDP-alpha-D-galactose  (intracellular)

9. ATP:alpha-D-glucose-1-phosphate adenylyltransferase, EC 2.7.7.27
   H(+) + ATP + alpha-D-glucose 1-phosphate(2-) <-> diphosphate(3-) + ADP-D-glucose  (intracellular)

10. UTP:N-acetyl-alpha-D-glucosamine-1-phosphate uridylyltransferase, EC 2.7.7.23
   H(+) + diphosphate(3-) + UDP-N-acetyl-alpha-D-glucosamine(2-) <-> H(+) + UTP (3-) + N-acetyl-alpha-D-glucosamine 1-phosphate(2-)  (intracellular)
   Genes: XALc_2902 or MetaCyc_GJN1_2894_MONOMER

11. Acetyl-CoA:D-glucosamine-1-phosphate N-acetyltransferase, EC 2.3.1.157
   H(+) + CoA + N-acetyl-alpha-D-glucosamine 1-phosphate(2-) <-> acetyl-CoA(4-) + alpha-D-glucosamine 1-phosphate(1-)  (intracellular)
   Genes: XALc_2902 or MetaCyc_GJN1_2894_MONOMER

12. acetyl-CoA:D-glucosamine-6-phosphate N-acetyltransferase, EC 2.3.1.4
   H(+) + CoA + N-acetyl-D-glucosamine 6-phosphate <-> acetyl-CoA(4-) + 2-ammonio-2-deoxy-D-glucopyranose 6-phosphate(1-)  (intracellular)
   Genes: XALc_0841

13. L-glutamine:D-fructose-6-phosphate isomerase (deaminating), EC 2.6.1.16
   L-glutamine zwitterion + beta-D-fructofuranose 6-phosphate(2-) <-> 2-ammonio-2-deoxy-D-glucopyranose 6-phosphate(1-) + L-glutamate  (intracellular)
   Genes: XALc_0840 or XALc_2893 or MetaCyc_GJN1_839_MONOMER or MetaCyc_GJN1_2885_MONOMER

14. N-Acetyl-D-glucosamine-6-phosphate amidohydrolase, EC 3.5.1.25
   H2O + N-acetyl-D-glucosamine 6-phosphate <-> acetate + 2-ammonio-2-deoxy-D-glucopyranose 6-phosphate(1-)  (intracellular)
   Genes: XALc_0841 or MetaCyc_GJN1_840_MONOMER

15. D-Glucosamine 1-phosphate 1,6-phosphomutase, EC 5.4.2.10, 5.4.2.2
   alpha-D-glucosamine 1-phosphate(1-) <-> 2-ammonio-2-deoxy-D-glucopyranose 6-phosphate(1-)  (intracellular)
   Genes: XALc_0989 or MetaCyc_GJN1_988_MONOMER

16. D-glucosamine-6-phosphate aminohydrolase (ketol isomerizing), EC 3.5.99.6
   H2O + 2-ammonio-2-deoxy-D-glucopyranose 6-phosphate(1-) <-> NH4(+) + beta-D-fructofuranose 6-phosphate(2-)  (intracellular)
   Genes: XALc_0840 or XALc_2893

17. alpha-D-Glucose 6-phosphate ketol-isomerase, EC 5.3.1.9
   beta-D-fructofuranose 6-phosphate(2-) <-> alpha-D-glucose 6-phosphate(2-)  (intracellular)
   Genes: XALc_1208 or MetaCyc_GJN1_1207_MONOMER

18. ATP:alpha-D-glucose 6-phosphotransferase, EC 2.7.1.1, 2.7.1.2
   H(+) + alpha-D-glucose 6-phosphate(2-) + ADP <-> ATP + alpha-D-glucose  (intracellular)
   Genes: XALc_1831 or XALc_2215

19. Polyphosphate:D-glucose 6-phosphotransferase, EC 2.7.1.63
   an oligophosphate + alpha-D-glucose <-> an oligophosphate + alpha-D-glucose 6-phosphate(2-)  (intracellular)
   Genes: XALc_1831 or XALc_2215

20. ATP:D-fructose 6-phosphotransferase, EC 2.7.1.1, 2.7.1.4
   H(+) + ADP + beta-D-fructofuranose 6-phosphate(2-) <-> beta-D-fructofuranose + ATP  (intracellular)
   Genes: XALc_2744

21. UDP-glucose 4-epimerase, EC 5.1.3.2
   UDP-D-glucose(2-) <-> UDP-alpha-D-galactose  (intracellular)
   Genes: MetaCyc_GJN1_2699_MONOMER

22. UDP-glucuronate 4-epimerase, EC 5.1.3.6
   UDP-alpha-D-galacturonate <-> UDP-alpha-D-glucuronate(3-)  (intracellular)
   Genes: XALc_0106

23. UDP-glucose:NAD+ 6-oxidoreductase, EC 1.1.1.22
   H2O + UDP-D-glucose(2-) + 2 NAD(+) <-> 3 H(+) + 2 NADH(2-) + UDP-alpha-D-glucuronate(3-)  (intracellular)
   Genes: XALc_1655 or MetaCyc_GJN1_1651_MONOMER

24. UDP-N-acetylmuramate:NADP+ oxidoreductase, EC 1.1.1.158
   H(+) + NADH(2-) + UDP-N-acetyl-3-O-(1-carboxylatovinyl)-alpha-D-glucosamine <-> UDP-N-acetyl-alpha-D-muramate + NAD(+)  (intracellular)
   Genes: XALc_1217

25. R06894, EC 1.1.1.-
   H2O + 2 NAD(+) + UDP-N-acetyl-alpha-D-galactosamine <-> 2 H(+) + H(+) + 2 NADH(2-) + UDP-N-2-acetamido-2-deoxy-alpha-D-glucuronate  (intracellular)
   Genes: XALc_1695

26. UDP-N-acetylmuramate:NADP+ oxidoreductase, EC 1.1.1.158
   H(+) + UDP-N-acetyl-3-O-(1-carboxylatovinyl)-alpha-D-glucosamine + NADPH <-> NADP(+) + UDP-N-acetyl-alpha-D-muramate  (intracellular)
   Genes: XALc_1217 or MetaCyc_GJN1_1216_MONOMER

27. UDP-4-deoxy-4-formamido-L-arabinose:undecaprenyl-phosphate 4-deoxy-4-formamido-L-arabinosyltransferase, EC 2.4.2.-, 2.7.8.30, 2.7.8.-
   UDP-4-deoxy-4-formamido-beta-L-arabinose + ditrans,octacis-undecaprenyl phosphate <-> 4-deoxy-4-formamido-alpha-L-arabinopyranosyl di-trans,octa-cis-undecaprenyl phosphate + UDP  (intracellular)
   Genes: XALc_2701

28. Phosphoenolpyruvate:UDP-N-acetyl-D-glucosamine 1-carboxyvinyl-transferase, EC 2.5.1.7
   UDP-N-acetyl-alpha-D-glucosamine(2-) + phosphoenolpyruvate <-> UDP-N-acetyl-3-O-(1-carboxylatovinyl)-alpha-D-glucosamine + phosphate  (intracellular)
   Genes: XALc_2133 or MetaCyc_GJN1_2126_MONOMER

29. chitobiose N-acetylglucosaminohydrolase, EC 3.2.1.52
   N,N'-diacetylchitobiose + H2O <-> 2 N-acetyl-D-glucosamine  (intracellular)
   Genes: XALc_2219 or XALc_2534 or MetaCyc_GJN1_2211_MONOMER or MetaCyc_GJN1_2525_MONOMER

30. D-Mannitol:NAD+ 2-oxidoreductase, EC 3.2.1.14
   H2O + chitin <-> N-acetyl-D-glucosamine + chitin  (intracellular)
   Genes: XALc_2183

31. [1,4-(N-Acetyl-beta-D-glucosaminyl)]n glycanohydrolase, EC 3.2.1.14
   H2O + chitin <-> N-acetyl-D-glucosaminide + chitin  (intracellular)
   Genes: XALc_2183

32. D-xylose xylohydrolase, EC 3.2.1.37
   H2O + 1,4-beta-D-Xylan <-> D-xylose + 1,4-beta-D-Xylan  (intracellular)
   Genes: XALc_0059

33. alpha-L-arabinan arabinofuranohydrolase, EC 3.2.1.55
   H2O + Arabinan <-> L-arabinopyranose + Arabinan  (intracellular)
   Genes: XALc_0059 or XALc_0946

Genes: XALc_1208, MetaCyc_GJN1_1207_MONOMER, XALc_0375, XALc_2692, MetaCyc_GJN1_2684_MONOMER, XALc_1831, XALc_2215, XALc_1596, MetaCyc_GJN1_1593_MONOMER, XALc_1655, MetaCyc_GJN1_1651_MONOMER, XALc_2744, XALc_2693, MetaCyc_GJN1_2685_MONOMER, MetaCyc_GJN1_375_MONOMER, XALc_2706, MetaCyc_GJN1_2698_MONOMER, XALc_0840, XALc_2893, MetaCyc_GJN1_839_MONOMER, MetaCyc_GJN1_2885_MONOMER, XALc_0059, XALc_0106, XALc_2902, MetaCyc_GJN1_2894_MONOMER, XALc_0841, MetaCyc_GJN1_840_MONOMER, XALc_0989, MetaCyc_GJN1_988_MONOMER, XALc_2701, XALc_2133, MetaCyc_GJN1_2126_MONOMER, XALc_1217, MetaCyc_GJN1_1216_MONOMER, XALc_2219, XALc_2534, MetaCyc_GJN1_2211_MONOMER, MetaCyc_GJN1_2525_MONOMER, XALc_2183, XALc_1695, XALc_0946, MetaCyc_GJN1_2699_MONOMER

Subsystem: Amino sugar and nucleotide sugar metabolism